Coenzyme metabolism > iron-sulfur cluster assembly machinery
Petunia axillaris, MapMan bin assignment (PLAZA 5.0)

Identifier: 7.11
Parent bin: Coenzyme metabolism
Child terms with annotated genes: Coenzyme metabolism > iron-sulfur cluster assembly machinery > plastidial SUF system (18); Coenzyme metabolism > iron-sulfur cluster assembly machinery > mitochondrial ISC system (19); Coenzyme metabolism > iron-sulfur cluster assembly machinery > cytosolic CIA system (10); Coenzyme metabolism > iron-sulfur cluster assembly machinery > plastid-to-cytosol iron-sulfur cluster transfer (1)

Coenzyme metabolism > iron-sulfur cluster assembly machinery > plastidial SUF system (18):
Peaxi162Scf00002g02411, Peaxi162Scf00006g00715, Peaxi162Scf00011g00531, Peaxi162Scf00011g00933, Peaxi162Scf00015g00309, Peaxi162Scf00017g02640, Peaxi162Scf00025g02217, Peaxi162Scf00067g00027, Peaxi162Scf00079g01510, Peaxi162Scf00089g01235, Peaxi162Scf00102g00639, Peaxi162Scf00128g00455, Peaxi162Scf00167g00513, Peaxi162Scf00462g00042, Peaxi162Scf00516g00428, Peaxi162Scf00546g00322, Peaxi162Scf00770g00013, Peaxi162Scf00853g00314

Coenzyme metabolism > iron-sulfur cluster assembly machinery > mitochondrial ISC system (19):
Peaxi162Scf00854g00110 Peaxi162Scf00173g00216 Peaxi162Scf00429g00622 Peaxi162Scf00675g00611 Peaxi162Scf00007g01734 Peaxi162Scf00152g00729 Peaxi162Scf00271g00023 Peaxi162Scf00173g00068 Peaxi162Scf00016g03449 Peaxi162Scf00009g00019 Peaxi162Scf00032g00328 Peaxi162Scf00106g00072 Peaxi162Scf00096g01526 Peaxi162Scf00004g02627 Peaxi162Scf00003g03027 Peaxi162Scf00231g00512 Peaxi162Scf00675g00610 Peaxi162Scf00766g00210 Peaxi162Scf00290g00816

Coenzyme metabolism > iron-sulfur cluster assembly machinery > cytosolic CIA system (10):
Peaxi162Scf00169g00820, Peaxi162Scf00052g00323, Peaxi162Scf00751g00316, Peaxi162Scf01242g00015, Peaxi162Scf00046g02622, Peaxi162Scf00290g00062, Peaxi162Scf00488g00925, Peaxi162Scf00038g01032, Peaxi162Scf00193g00013, Peaxi162Scf00814g00241

Coenzyme metabolism > iron-sulfur cluster assembly machinery > plastid-to-cytosol iron-sulfur cluster transfer (1):
Peaxi162Scf00192g00828
